Organism: Litoreibacter albidus. Proteins placed by automatic annotation (unreviewed entries).

Sub-pathway: 7,8-dihydrofolate from 2-amino-4-hydroxy-6-hydroxymethyl-7,8-dihydropteridine diphosphate and 4-aminobenzoate
Step 1 of 2: dihydropteroate synthase (EC 2.5.1.15). Genes: SAMN04488001_0769 (A0A1H2SE31)
  (7,8-dihydropterin-6-yl)methyl diphosphate + 4-aminobenzoate = 7,8-dihydropteroate + diphosphate [RHEA:19949]
Step 2 of 2: tetrahydrofolate synthase (EC 6.3.2.17); dihydrofolate synthase (EC 6.3.2.12). Genes: SAMN04488001_1855 (A0A1H2WIQ0)
  (6S)-5,6,7,8-tetrahydrofolyl-(gamma-L-Glu)(n) + L-glutamate + ATP = (6S)-5,6,7,8-tetrahydrofolyl-(gamma-L-Glu)(n+1) + ADP + phosphate + H(+) [RHEA:10580]
  7,8-dihydropteroate + L-glutamate + ATP = 7,8-dihydrofolate + ADP + phosphate + H(+) [RHEA:23584]
  10-formyltetrahydrofolyl-(gamma-L-Glu)(n) + L-glutamate + ATP = 10-formyltetrahydrofolyl-(gamma-L-Glu)(n+1) + ADP + phosphate + H(+) [RHEA:51904]
  (6R)-5,10-methylenetetrahydrofolyl-(gamma-L-Glu)(n) + L-glutamate + ATP = (6R)-5,10-methylenetetrahydrofolyl-(gamma-L-Glu)(n+1) + ADP + phosphate + H(+) [RHEA:51912]

Not placed at a step:
Other members. Genes: SAMN04488001_1254 (A0A1H2UQW0)

Pathway: tetrahydrofolate biosynthesis (cofactor biosynthesis) in Litoreibacter albidus.
